Organism: Chitinophaga lutea. Proteins placed by automatic annotation (unreviewed entries).

Sub-pathway: 2-hydroxy-3-oxobutyl phosphate from D-ribulose 5-phosphate
Step 1 of 1: 3,4-dihydroxy-2-butanone-4-phosphate synthase (EC 4.1.99.12); GTP cyclohydrolase II (EC 3.5.4.25). Genes: ribBA (EGT74_24840, A0A3N4PDU9)
  D-ribulose 5-phosphate = (2S)-2-hydroxy-3-oxobutyl phosphate + formate + H(+) [RHEA:18457]
  GTP + 4 H2O = 2,5-diamino-6-hydroxy-4-(5-phosphoribosylamino)-pyrimidine + formate + 2 phosphate + 3 H(+) [RHEA:23704]

Sub-pathway: 5-amino-6-(D-ribitylamino)uracil from GTP
Step 2 of 4: diaminohydroxyphosphoribosylaminopyrimidine deaminase (EC 3.5.4.26); 5-amino-6-(5-phosphoribosylamino)uracil reductase (EC 1.1.1.193). Genes: ribD (EGT74_20330, A0A3N4PMC4)
  2,5-diamino-6-hydroxy-4-(5-phosphoribosylamino)-pyrimidine + H2O + H(+) = 5-amino-6-(5-phospho-D-ribosylamino)uracil + NH4(+) [RHEA:21868]
  5-amino-6-(5-phospho-D-ribitylamino)uracil + NADP(+) = 5-amino-6-(5-phospho-D-ribosylamino)uracil + NADPH + H(+) [RHEA:17845]

Sub-pathway: riboflavin from 2-hydroxy-3-oxobutyl phosphate and 5-amino-6-(D-ribitylamino)uracil
Step 1 of 2: 6,7-dimethyl-8-ribityllumazine synthase (EC 2.5.1.78). Genes: ribH (EGT74_14470, A0A3N4PHU6)
  (2S)-2-hydroxy-3-oxobutyl phosphate + 5-amino-6-(D-ribitylamino)uracil = 6,7-dimethyl-8-(1-D-ribityl)lumazine + phosphate + 2 H2O + H(+) [RHEA:26152]

Pathway: riboflavin biosynthesis (cofactor biosynthesis) in Chitinophaga lutea.
